# Tlr5
Organism: Mus musculus (translated from human by orthology)
Modification: phosphorylation
Evidence: text mining, prediction, high-throughput screens or automatic expansion of pathway diagrams; not curated as such by hand; the effect may be indirect

Proteins and sites reported downstream:
1. Egfr: Ser1071 [REACH; PMID 23220022]